A KEGG organism pathway
Organism: Sphingomicrobium maritimum (Prokaryotes > Bacteria > Alphaproteobacteria > Sphingomicrobium)
Derived from the reference map by orthology, which does not show that the pathway is active here.
Only part of this genome's gene assignments is listed here.

Reactions:
5-Oxopentanoate <=> Glutarate. 5-Oxopentanoate + NAD+ + H2O <=> Glutarate + NADH + H+ (R02401, EC 1.2.1.20). Catalysed by succinate-semialdehyde dehydrogenase / glutarate-semialdehyde dehydrogenase: WJT74_07400.
Enzyme N6-(dihydrolipoyl)lysine => Enzyme N6-(lipoyl)lysine. Enzyme N6-(dihydrolipoyl)lysine + NAD+ <=> Enzyme N6-(lipoyl)lysine + NADH + H+ (R07618, EC 1.8.1.4). Catalysed by dihydrolipoyl dehydrogenase: lpdA (WJT74_08135), lpdA (WJT74_08280).

This pathway is Lysine degradation - Sphingomicrobium maritimum.
KEGG pathway smat00310
Class: Metabolism > Amino acid metabolism
